Organism: Raphanus sativus
Source: PlantRegMap
Method: promoter motif matches that lie in conserved elements or pass the FunTFBS conservation filter

Targets with a functional binding site (FunTFBS) (168):
Rsa1.0_00088.1_g00018.1 Rsa1.0_00064.1_g00002.1 Rsa1.0_00942.1_g00007.1 Rsa1.0_00054.1_g00012.1 Rsa1.0_00291.1_g00010.1 Rsa1.0_04026.1_g00002.1 Rsa1.0_01674.1_g00016.1 Rsa1.0_00101.1_g00048.1 Rsa1.0_00714.1_g00005.1 Rsa1.0_05692.1_g00003.1 Rsa1.0_02478.1_g00001.1 Rsa1.0_00048.1_g00039.1 Rsa1.0_01591.1_g00012.1 Rsa1.0_00116.1_g00026.1 Rsa1.0_00518.1_g00005.1 Rsa1.0_00183.1_g00011.1 Rsa1.0_02146.1_g00002.1 Rsa1.0_00711.1_g00005.1 Rsa1.0_01529.1_g00005.1 Rsa1.0_00018.1_g00002.1 Rsa1.0_00280.1_g00017.1 Rsa1.0_04110.1_g00001.1 Rsa1.0_04784.1_g00003.1 Rsa1.0_00491.1_g00002.1 Rsa1.0_00022.1_g00039.1
Rsa1.0_05631.1_g00001.1 Rsa1.0_01241.1_g00001.1 Rsa1.0_04036.1_g00001.1 Rsa1.0_02305.1_g00006.1 Rsa1.0_03010.1_g00004.1 Rsa1.0_02379.1_g00005.1 Rsa1.0_00069.1_g00013.1 Rsa1.0_00251.1_g00042.1 Rsa1.0_00236.1_g00019.1 Rsa1.0_00171.1_g00017.1 Rsa1.0_05396.1_g00002.1 Rsa1.0_01352.1_g00006.1 Rsa1.0_01668.1_g00004.1 Rsa1.0_01091.1_g00006.1 Rsa1.0_00082.1_g00019.1 Rsa1.0_00006.1_g00063.1 Rsa1.0_01171.1_g00002.1 Rsa1.0_02552.1_g00004.1 Rsa1.0_02558.1_g00002.1 Rsa1.0_01164.1_g00003.1 Rsa1.0_03183.1_g00004.1 Rsa1.0_00079.1_g00038.1 Rsa1.0_01376.1_g00012.1 Rsa1.0_01192.1_g00002.1 Rsa1.0_01529.1_g00004.1
Rsa1.0_00296.1_g00010.1 Rsa1.0_00785.1_g00006.1 Rsa1.0_01772.1_g00003.1 Rsa1.0_02471.1_g00003.1 Rsa1.0_04225.1_g00001.1 Rsa1.0_00454.1_g00012.1 Rsa1.0_02517.1_g00001.1 Rsa1.0_00254.1_g00017.1 Rsa1.0_00797.1_g00002.1 Rsa1.0_03142.1_g00003.1 Rsa1.0_01409.1_g00004.1 Rsa1.0_00358.1_g00007.1 Rsa1.0_00048.1_g00024.1 Rsa1.0_02383.1_g00007.1 Rsa1.0_04036.1_g00002.1 Rsa1.0_04428.1_g00001.1 Rsa1.0_00320.1_g00018.1 Rsa1.0_06343.1_g00002.1 Rsa1.0_05346.1_g00002.1 Rsa1.0_00335.1_g00011.1 Rsa1.0_01466.1_g00008.1 Rsa1.0_00301.1_g00023.1 Rsa1.0_03971.1_g00005.1 Rsa1.0_00069.1_g00018.1 Rsa1.0_00084.1_g00013.1
Rsa1.0_01409.1_g00003.1 Rsa1.0_00182.1_g00004.1 Rsa1.0_00058.1_g00025.1 Rsa1.0_02129.1_g00007.1 Rsa1.0_00907.1_g00004.1 Rsa1.0_00068.1_g00020.1 Rsa1.0_02852.1_g00001.1 Rsa1.0_00784.1_g00014.1 Rsa1.0_04794.1_g00004.1 Rsa1.0_00707.1_g00025.1 Rsa1.0_00006.1_g00062.1 Rsa1.0_03545.1_g00004.1 Rsa1.0_00069.1_g00054.1 Rsa1.0_00273.1_g00034.1 Rsa1.0_00990.1_g00013.1 Rsa1.0_02050.1_g00003.1 Rsa1.0_00789.1_g00010.1 Rsa1.0_00022.1_g00038.1 Rsa1.0_00009.1_g00044.1 Rsa1.0_03029.1_g00002.1 Rsa1.0_04995.1_g00001.1 Rsa1.0_01091.1_g00005.1 Rsa1.0_00027.1_g00024.1 Rsa1.0_05692.1_g00004.1 Rsa1.0_00190.1_g00033.1
Rsa1.0_04110.1_g00002.1 Rsa1.0_01637.1_g00005.1 Rsa1.0_05208.1_g00002.1 Rsa1.0_02854.1_g00004.1 Rsa1.0_05127.1_g00005.1 Rsa1.0_02797.1_g00005.1 Rsa1.0_00878.1_g00020.1 Rsa1.0_02879.1_g00002.1 Rsa1.0_00980.1_g00010.1 Rsa1.0_00064.1_g00011.1 Rsa1.0_00271.1_g00020.1 Rsa1.0_00123.1_g00055.1 Rsa1.0_00100.1_g00007.1 Rsa1.0_00351.1_g00039.1 Rsa1.0_01118.1_g00004.1 Rsa1.0_00125.1_g00015.1 Rsa1.0_01529.1_g00006.1 Rsa1.0_00765.1_g00007.1 Rsa1.0_04398.1_g00001.1 Rsa1.0_00170.1_g00023.1 Rsa1.0_02508.1_g00003.1 Rsa1.0_00212.1_g00006.1 Rsa1.0_00098.1_g00018.1 Rsa1.0_02570.1_g00007.1 Rsa1.0_00087.1_g00025.1
Rsa1.0_00382.1_g00030.1 Rsa1.0_02584.1_g00002.1 Rsa1.0_00915.1_g00012.1 Rsa1.0_02803.1_g00007.1 Rsa1.0_00026.1_g00012.1 Rsa1.0_01352.1_g00005.1 Rsa1.0_01200.1_g00009.1 Rsa1.0_03545.1_g00005.1 Rsa1.0_00178.1_g00011.1 Rsa1.0_02413.1_g00004.1 Rsa1.0_00463.1_g00007.1 Rsa1.0_03258.1_g00003.1 Rsa1.0_00123.1_g00056.1 Rsa1.0_01180.1_g00004.1 Rsa1.0_00014.1_g00008.1 Rsa1.0_04768.1_g00001.1 Rsa1.0_00907.1_g00005.1 Rsa1.0_03335.1_g00001.1 Rsa1.0_00181.1_g00022.1 Rsa1.0_01180.1_g00005.1 Rsa1.0_01605.1_g00003.1 Rsa1.0_03624.1_g00004.1 Rsa1.0_01376.1_g00011.1 Rsa1.0_02412.1_g00007.1 Rsa1.0_03241.1_g00004.1
Rsa1.0_00301.1_g00037.1 Rsa1.0_00793.1_g00002.1 Rsa1.0_06807.1_g00003.1 Rsa1.0_04259.1_g00003.1 Rsa1.0_00113.1_g00011.1 Rsa1.0_01245.1_g00005.1 Rsa1.0_02854.1_g00003.1 Rsa1.0_00101.1_g00049.1 Rsa1.0_01634.1_g00012.1 Rsa1.0_00384.1_g00004.1 Rsa1.0_01902.1_g00006.1 Rsa1.0_01376.1_g00009.1 Rsa1.0_00697.1_g00007.1 Rsa1.0_03413.1_g00002.1 Rsa1.0_01976.1_g00003.1 Rsa1.0_01591.1_g00011.1 Rsa1.0_00178.1_g00012.1 Rsa1.0_03959.1_g00004.1

Targets with a motif in a conserved element (897):
Rsa1.0_00001.1_g00035.1, Rsa1.0_00001.1_g00065.1, Rsa1.0_00001.1_g00076.1, Rsa1.0_00002.1_g00053.1, Rsa1.0_00004.1_g00018.1, Rsa1.0_00005.1_g00020.1, Rsa1.0_00006.1_g00035.1, Rsa1.0_00006.1_g00053.1, Rsa1.0_00006.1_g00054.1, Rsa1.0_00008.1_g00032.1, Rsa1.0_00009.1_g00015.1, Rsa1.0_00009.1_g00016.1, Rsa1.0_00009.1_g00046.1, Rsa1.0_00010.1_g00004.1, Rsa1.0_00010.1_g00005.1, Rsa1.0_00010.1_g00010.1, Rsa1.0_00011.1_g00047.1, Rsa1.0_00012.1_g00025.1, Rsa1.0_00013.1_g00012.1, Rsa1.0_00014.1_g00009.1, Rsa1.0_00014.1_g00022.1, Rsa1.0_00014.1_g00023.1, Rsa1.0_00015.1_g00022.1, Rsa1.0_00015.1_g00049.1, Rsa1.0_00015.1_g00055.1,
Rsa1.0_00015.1_g00082.1, Rsa1.0_00016.1_g00003.1, Rsa1.0_00016.1_g00037.1, Rsa1.0_00016.1_g00067.1, Rsa1.0_00017.1_g00007.1, Rsa1.0_00017.1_g00084.1, Rsa1.0_00018.1_g00034.1, Rsa1.0_00019.1_g00053.1, Rsa1.0_00020.1_g00036.1, Rsa1.0_00020.1_g00047.1, Rsa1.0_00024.1_g00012.1, Rsa1.0_00027.1_g00029.1, Rsa1.0_00027.1_g00030.1, Rsa1.0_00028.1_g00051.1, Rsa1.0_00029.1_g00021.1, Rsa1.0_00032.1_g00006.1, Rsa1.0_00032.1_g00021.1, Rsa1.0_00032.1_g00027.1, Rsa1.0_00032.1_g00033.1, Rsa1.0_00033.1_g00057.1, Rsa1.0_00034.1_g00005.1, Rsa1.0_00035.1_g00009.1, Rsa1.0_00036.1_g00035.1, Rsa1.0_00037.1_g00033.1, Rsa1.0_00037.1_g00035.1,
Rsa1.0_00037.1_g00039.1, Rsa1.0_00039.1_g00018.1, Rsa1.0_00039.1_g00031.1, Rsa1.0_00039.1_g00046.1, Rsa1.0_00039.1_g00055.1, Rsa1.0_00040.1_g00062.1, Rsa1.0_00043.1_g00022.1, Rsa1.0_00044.1_g00012.1, Rsa1.0_00044.1_g00023.1, Rsa1.0_00045.1_g00001.1, Rsa1.0_00046.1_g00014.1, Rsa1.0_00046.1_g00031.1, Rsa1.0_00047.1_g00037.1, Rsa1.0_00048.1_g00011.1, Rsa1.0_00048.1_g00012.1, Rsa1.0_00048.1_g00021.1, Rsa1.0_00051.1_g00009.1, Rsa1.0_00055.1_g00002.1, Rsa1.0_00055.1_g00031.1, Rsa1.0_00055.1_g00043.1, Rsa1.0_00055.1_g00060.1, Rsa1.0_00055.1_g00061.1, Rsa1.0_00056.1_g00013.1, Rsa1.0_00059.1_g00024.1, Rsa1.0_00059.1_g00029.1,
Rsa1.0_00061.1_g00022.1, Rsa1.0_00061.1_g00025.1, Rsa1.0_00062.1_g00025.1, Rsa1.0_00064.1_g00003.1, Rsa1.0_00064.1_g00040.1, Rsa1.0_00066.1_g00017.1, Rsa1.0_00067.1_g00003.1, Rsa1.0_00067.1_g00008.1, Rsa1.0_00067.1_g00009.1, Rsa1.0_00067.1_g00020.1, Rsa1.0_00068.1_g00019.1, Rsa1.0_00071.1_g00050.1, Rsa1.0_00071.1_g00057.1, Rsa1.0_00073.1_g00008.1, Rsa1.0_00077.1_g00012.1, Rsa1.0_00077.1_g00014.1, Rsa1.0_00077.1_g00015.1, Rsa1.0_00078.1_g00005.1, Rsa1.0_00078.1_g00006.1, Rsa1.0_00078.1_g00015.1, Rsa1.0_00079.1_g00046.1, Rsa1.0_00080.1_g00003.1, Rsa1.0_00080.1_g00008.1, Rsa1.0_00080.1_g00026.1, Rsa1.0_00082.1_g00004.1,
Rsa1.0_00082.1_g00006.1, Rsa1.0_00083.1_g00026.1, Rsa1.0_00083.1_g00034.1, Rsa1.0_00087.1_g00060.1, Rsa1.0_00087.1_g00077.1, Rsa1.0_00087.1_g00094.1, Rsa1.0_00087.1_g00095.1, Rsa1.0_00087.1_g00122.1, Rsa1.0_00090.1_g00021.1, Rsa1.0_00090.1_g00027.1, Rsa1.0_00090.1_g00028.1, Rsa1.0_00092.1_g00080.1, Rsa1.0_00092.1_g00084.1, Rsa1.0_00092.1_g00085.1, Rsa1.0_00093.1_g00033.1, Rsa1.0_00094.1_g00035.1, Rsa1.0_00097.1_g00007.1, Rsa1.0_00097.1_g00031.1, Rsa1.0_00098.1_g00006.1, Rsa1.0_00098.1_g00021.1, Rsa1.0_00099.1_g00002.1, Rsa1.0_00099.1_g00003.1, Rsa1.0_00099.1_g00032.1, Rsa1.0_00100.1_g00004.1, Rsa1.0_00100.1_g00008.1,
Rsa1.0_00101.1_g00015.1, Rsa1.0_00101.1_g00053.1, Rsa1.0_00102.1_g00029.1, Rsa1.0_00104.1_g00038.1, Rsa1.0_00104.1_g00039.1, Rsa1.0_00104.1_g00050.1, Rsa1.0_00104.1_g00052.1, Rsa1.0_00110.1_g00012.1, Rsa1.0_00114.1_g00016.1, Rsa1.0_00116.1_g00004.1, Rsa1.0_00116.1_g00050.1, Rsa1.0_00118.1_g00020.1, Rsa1.0_00120.1_g00022.1, Rsa1.0_00122.1_g00016.1, Rsa1.0_00122.1_g00022.1, Rsa1.0_00123.1_g00003.1, Rsa1.0_00123.1_g00060.1, Rsa1.0_00123.1_g00068.1, Rsa1.0_00127.1_g00028.1, Rsa1.0_00129.1_g00024.1, Rsa1.0_00131.1_g00016.1, Rsa1.0_00131.1_g00017.1, Rsa1.0_00131.1_g00053.1, Rsa1.0_00131.1_g00054.1, Rsa1.0_00131.1_g00066.1,
Rsa1.0_00131.1_g00071.1, Rsa1.0_00131.1_g00072.1, Rsa1.0_00132.1_g00008.1, Rsa1.0_00135.1_g00017.1, Rsa1.0_00139.1_g00021.1, Rsa1.0_00139.1_g00045.1, Rsa1.0_00143.1_g00007.1, Rsa1.0_00145.1_g00016.1, Rsa1.0_00145.1_g00020.1, Rsa1.0_00145.1_g00031.1, Rsa1.0_00150.1_g00011.1, Rsa1.0_00151.1_g00017.1, Rsa1.0_00152.1_g00034.1, Rsa1.0_00154.1_g00017.1, Rsa1.0_00155.1_g00010.1, Rsa1.0_00157.1_g00048.1, Rsa1.0_00158.1_g00001.1, Rsa1.0_00158.1_g00002.1, Rsa1.0_00159.1_g00016.1, Rsa1.0_00161.1_g00008.1, Rsa1.0_00161.1_g00009.1, Rsa1.0_00161.1_g00016.1, Rsa1.0_00162.1_g00003.1, Rsa1.0_00162.1_g00005.1, Rsa1.0_00168.1_g00011.1,
Rsa1.0_00168.1_g00019.1, Rsa1.0_00171.1_g00010.1, Rsa1.0_00171.1_g00012.1, Rsa1.0_00171.1_g00021.1, Rsa1.0_00176.1_g00024.1, Rsa1.0_00176.1_g00025.1, Rsa1.0_00177.1_g00002.1, Rsa1.0_00178.1_g00002.1, Rsa1.0_00178.1_g00003.1, Rsa1.0_00178.1_g00028.1, Rsa1.0_00179.1_g00011.1, Rsa1.0_00179.1_g00012.1, Rsa1.0_00179.1_g00014.1, Rsa1.0_00179.1_g00016.1, Rsa1.0_00179.1_g00048.1, Rsa1.0_00185.1_g00005.1, Rsa1.0_00188.1_g00014.1, Rsa1.0_00192.1_g00031.1, Rsa1.0_00193.1_g00016.1, Rsa1.0_00193.1_g00029.1, Rsa1.0_00195.1_g00026.1, Rsa1.0_00196.1_g00002.1, Rsa1.0_00196.1_g00003.1, Rsa1.0_00197.1_g00021.1, Rsa1.0_00198.1_g00029.1,
Rsa1.0_00198.1_g00030.1, Rsa1.0_00198.1_g00033.1, Rsa1.0_00201.1_g00002.1, Rsa1.0_00201.1_g00021.1, Rsa1.0_00201.1_g00045.1, Rsa1.0_00202.1_g00014.1, Rsa1.0_00202.1_g00015.1, Rsa1.0_00205.1_g00013.1, Rsa1.0_00205.1_g00033.1, Rsa1.0_00211.1_g00034.1, Rsa1.0_00212.1_g00005.1, Rsa1.0_00212.1_g00007.1, Rsa1.0_00215.1_g00009.1, Rsa1.0_00216.1_g00005.1, Rsa1.0_00223.1_g00004.1, Rsa1.0_00223.1_g00021.1, Rsa1.0_00226.1_g00009.1, Rsa1.0_00226.1_g00015.1, Rsa1.0_00230.1_g00009.1, Rsa1.0_00231.1_g00007.1, Rsa1.0_00231.1_g00008.1, Rsa1.0_00233.1_g00016.1, Rsa1.0_00236.1_g00014.1, Rsa1.0_00237.1_g00001.1, Rsa1.0_00237.1_g00002.1,
Rsa1.0_00244.1_g00012.1, Rsa1.0_00244.1_g00015.1, Rsa1.0_00247.1_g00006.1, Rsa1.0_00248.1_g00017.1, Rsa1.0_00248.1_g00018.1, Rsa1.0_00251.1_g00017.1, Rsa1.0_00251.1_g00020.1, Rsa1.0_00252.1_g00009.1, Rsa1.0_00252.1_g00013.1, Rsa1.0_00253.1_g00026.1, Rsa1.0_00253.1_g00031.1, Rsa1.0_00254.1_g00016.1, Rsa1.0_00260.1_g00001.1, Rsa1.0_00262.1_g00011.1, Rsa1.0_00264.1_g00014.1, Rsa1.0_00269.1_g00010.1, Rsa1.0_00269.1_g00020.1, Rsa1.0_00270.1_g00003.1, Rsa1.0_00271.1_g00015.1, Rsa1.0_00273.1_g00009.1, Rsa1.0_00273.1_g00020.1, Rsa1.0_00273.1_g00021.1, Rsa1.0_00273.1_g00039.1, Rsa1.0_00274.1_g00027.1, Rsa1.0_00276.1_g00012.1,
Rsa1.0_00277.1_g00017.1, Rsa1.0_00282.1_g00018.1, Rsa1.0_00283.1_g00002.1, Rsa1.0_00286.1_g00013.1, Rsa1.0_00292.1_g00003.1, Rsa1.0_00296.1_g00011.1, Rsa1.0_00296.1_g00012.1, Rsa1.0_00297.1_g00006.1, Rsa1.0_00297.1_g00007.1, Rsa1.0_00299.1_g00004.1, Rsa1.0_00299.1_g00008.1, Rsa1.0_00300.1_g00010.1, Rsa1.0_00302.1_g00018.1, Rsa1.0_00303.1_g00003.1, Rsa1.0_00304.1_g00003.1, Rsa1.0_00304.1_g00004.1, Rsa1.0_00305.1_g00013.1, Rsa1.0_00305.1_g00021.1, Rsa1.0_00305.1_g00025.1, Rsa1.0_00306.1_g00008.1, Rsa1.0_00306.1_g00013.1, Rsa1.0_00306.1_g00014.1, Rsa1.0_00307.1_g00005.1, Rsa1.0_00307.1_g00011.1, Rsa1.0_00313.1_g00004.1,
Rsa1.0_00313.1_g00012.1, Rsa1.0_00318.1_g00001.1, Rsa1.0_00318.1_g00008.1, Rsa1.0_00320.1_g00003.1, Rsa1.0_00320.1_g00015.1, Rsa1.0_00322.1_g00001.1, Rsa1.0_00322.1_g00005.1, Rsa1.0_00324.1_g00004.1, Rsa1.0_00325.1_g00002.1, Rsa1.0_00326.1_g00006.1, Rsa1.0_00330.1_g00002.1, Rsa1.0_00332.1_g00003.1, Rsa1.0_00336.1_g00022.1, Rsa1.0_00336.1_g00043.1, Rsa1.0_00337.1_g00004.1, Rsa1.0_00344.1_g00006.1, Rsa1.0_00346.1_g00010.1, Rsa1.0_00348.1_g00004.1, Rsa1.0_00354.1_g00019.1, Rsa1.0_00360.1_g00018.1, Rsa1.0_00369.1_g00002.1, Rsa1.0_00369.1_g00027.1, Rsa1.0_00370.1_g00007.1, Rsa1.0_00371.1_g00006.1, Rsa1.0_00380.1_g00005.1,
Rsa1.0_00380.1_g00015.1, Rsa1.0_00380.1_g00021.1, Rsa1.0_00380.1_g00022.1, Rsa1.0_00381.1_g00018.1, Rsa1.0_00383.1_g00015.1, Rsa1.0_00384.1_g00006.1, Rsa1.0_00392.1_g00007.1, Rsa1.0_00394.1_g00007.1, Rsa1.0_00398.1_g00015.1, Rsa1.0_00401.1_g00023.1, Rsa1.0_00402.1_g00004.1, Rsa1.0_00403.1_g00008.1, Rsa1.0_00406.1_g00012.1, Rsa1.0_00406.1_g00013.1, Rsa1.0_00408.1_g00014.1, Rsa1.0_00409.1_g00014.1, Rsa1.0_00409.1_g00015.1, Rsa1.0_00413.1_g00002.1, Rsa1.0_00414.1_g00022.1, Rsa1.0_00416.1_g00004.1, Rsa1.0_00416.1_g00011.1, Rsa1.0_00416.1_g00012.1, Rsa1.0_00417.1_g00040.1, Rsa1.0_00419.1_g00009.1, Rsa1.0_00423.1_g00005.1,
Rsa1.0_00426.1_g00005.1, Rsa1.0_00427.1_g00014.1, Rsa1.0_00429.1_g00006.1, Rsa1.0_00429.1_g00007.1, Rsa1.0_00431.1_g00001.1, Rsa1.0_00434.1_g00012.1, Rsa1.0_00436.1_g00001.1, Rsa1.0_00439.1_g00016.1, Rsa1.0_00445.1_g00009.1, Rsa1.0_00451.1_g00041.1, Rsa1.0_00453.1_g00013.1, Rsa1.0_00453.1_g00017.1, Rsa1.0_00457.1_g00021.1, Rsa1.0_00464.1_g00016.1, Rsa1.0_00464.1_g00017.1, Rsa1.0_00472.1_g00016.1, Rsa1.0_00473.1_g00011.1, Rsa1.0_00476.1_g00002.1, Rsa1.0_00480.1_g00017.1, Rsa1.0_00480.1_g00020.1, Rsa1.0_00483.1_g00009.1, Rsa1.0_00483.1_g00010.1, Rsa1.0_00489.1_g00010.1, Rsa1.0_00493.1_g00008.1, Rsa1.0_00496.1_g00003.1,
Rsa1.0_00502.1_g00010.1, Rsa1.0_00506.1_g00003.1, Rsa1.0_00512.1_g00017.1, Rsa1.0_00529.1_g00001.1, Rsa1.0_00539.1_g00010.1, Rsa1.0_00545.1_g00014.1, Rsa1.0_00552.1_g00008.1, Rsa1.0_00552.1_g00013.1, Rsa1.0_00552.1_g00022.1, Rsa1.0_00552.1_g00023.1, Rsa1.0_00556.1_g00003.1, Rsa1.0_00556.1_g00032.1, Rsa1.0_00556.1_g00033.1, Rsa1.0_00556.1_g00036.1, Rsa1.0_00562.1_g00010.1, Rsa1.0_00564.1_g00009.1, Rsa1.0_00566.1_g00007.1, Rsa1.0_00569.1_g00011.1, Rsa1.0_00569.1_g00013.1, Rsa1.0_00573.1_g00005.1, Rsa1.0_00577.1_g00020.1, Rsa1.0_00579.1_g00007.1, Rsa1.0_00582.1_g00006.1, Rsa1.0_00589.1_g00031.1, Rsa1.0_00596.1_g00005.1,
Rsa1.0_00596.1_g00007.1, Rsa1.0_00602.1_g00001.1, Rsa1.0_00602.1_g00003.1, Rsa1.0_00602.1_g00008.1, Rsa1.0_00602.1_g00010.1, Rsa1.0_00604.1_g00003.1, Rsa1.0_00604.1_g00009.1, Rsa1.0_00604.1_g00010.1, Rsa1.0_00604.1_g00028.1, Rsa1.0_00606.1_g00012.1, Rsa1.0_00608.1_g00017.1, Rsa1.0_00628.1_g00010.1, Rsa1.0_00635.1_g00006.1, Rsa1.0_00636.1_g00009.1, Rsa1.0_00636.1_g00010.1, Rsa1.0_00642.1_g00006.1, Rsa1.0_00642.1_g00010.1, Rsa1.0_00642.1_g00017.1, Rsa1.0_00642.1_g00018.1, Rsa1.0_00643.1_g00010.1, Rsa1.0_00654.1_g00007.1, Rsa1.0_00658.1_g00004.1, Rsa1.0_00670.1_g00003.1, Rsa1.0_00675.1_g00004.1, Rsa1.0_00676.1_g00003.1,
Rsa1.0_00677.1_g00009.1, Rsa1.0_00700.1_g00001.1, Rsa1.0_00701.1_g00005.1, Rsa1.0_00706.1_g00011.1, Rsa1.0_00706.1_g00033.1, Rsa1.0_00720.1_g00006.1, Rsa1.0_00720.1_g00014.1, Rsa1.0_00728.1_g00008.1, Rsa1.0_00746.1_g00009.1, Rsa1.0_00751.1_g00006.1, Rsa1.0_00757.1_g00011.1, Rsa1.0_00772.1_g00008.1, Rsa1.0_00773.1_g00003.1, Rsa1.0_00773.1_g00004.1, Rsa1.0_00777.1_g00005.1, Rsa1.0_00779.1_g00006.1, Rsa1.0_00782.1_g00006.1, Rsa1.0_00782.1_g00007.1, Rsa1.0_00792.1_g00011.1, Rsa1.0_00793.1_g00012.1, Rsa1.0_00796.1_g00001.1, Rsa1.0_00801.1_g00003.1, Rsa1.0_00812.1_g00007.1, Rsa1.0_00815.1_g00009.1, Rsa1.0_00816.1_g00016.1,
Rsa1.0_00817.1_g00008.1, Rsa1.0_00821.1_g00013.1, Rsa1.0_00825.1_g00004.1, Rsa1.0_00825.1_g00005.1, Rsa1.0_00826.1_g00010.1, Rsa1.0_00829.1_g00003.1, Rsa1.0_00833.1_g00009.1, Rsa1.0_00837.1_g00011.1, Rsa1.0_00838.1_g00002.1, Rsa1.0_00839.1_g00012.1, Rsa1.0_00868.1_g00008.1, Rsa1.0_00868.1_g00009.1, Rsa1.0_00872.1_g00007.1, Rsa1.0_00883.1_g00010.1, Rsa1.0_00888.1_g00012.1, Rsa1.0_00890.1_g00010.1, Rsa1.0_00890.1_g00011.1, Rsa1.0_00890.1_g00020.1, Rsa1.0_00890.1_g00030.1, Rsa1.0_00897.1_g00005.1, Rsa1.0_00900.1_g00005.1, Rsa1.0_00911.1_g00009.1, Rsa1.0_00915.1_g00008.1, Rsa1.0_00916.1_g00005.1, Rsa1.0_00916.1_g00006.1,
Rsa1.0_00917.1_g00006.1, Rsa1.0_00920.1_g00002.1, Rsa1.0_00920.1_g00017.1, Rsa1.0_00921.1_g00005.1, Rsa1.0_00928.1_g00008.1, Rsa1.0_00936.1_g00002.1, Rsa1.0_00936.1_g00006.1, Rsa1.0_00936.1_g00007.1, Rsa1.0_00938.1_g00011.1, Rsa1.0_00940.1_g00010.1, Rsa1.0_00940.1_g00019.1, Rsa1.0_00944.1_g00007.1, Rsa1.0_00945.1_g00008.1, Rsa1.0_00954.1_g00006.1, Rsa1.0_00963.1_g00011.1, Rsa1.0_00972.1_g00010.1, Rsa1.0_00973.1_g00008.1, Rsa1.0_00974.1_g00010.1, Rsa1.0_00977.1_g00010.1, Rsa1.0_00977.1_g00013.1, Rsa1.0_00990.1_g00004.1, Rsa1.0_01007.1_g00009.1, Rsa1.0_01009.1_g00009.1, Rsa1.0_01011.1_g00003.1, Rsa1.0_01016.1_g00014.1,
Rsa1.0_01019.1_g00001.1, Rsa1.0_01022.1_g00006.1, Rsa1.0_01022.1_g00007.1, Rsa1.0_01047.1_g00002.1, Rsa1.0_01048.1_g00008.1, Rsa1.0_01049.1_g00009.1, Rsa1.0_01052.1_g00005.1, Rsa1.0_01058.1_g00004.1, Rsa1.0_01058.1_g00005.1, Rsa1.0_01059.1_g00006.1, Rsa1.0_01067.1_g00001.1, Rsa1.0_01070.1_g00006.1, Rsa1.0_01076.1_g00009.1, Rsa1.0_01076.1_g00010.1, Rsa1.0_01078.1_g00010.1, Rsa1.0_01078.1_g00011.1, Rsa1.0_01080.1_g00003.1, Rsa1.0_01080.1_g00007.1, Rsa1.0_01081.1_g00027.1, Rsa1.0_01081.1_g00033.1, Rsa1.0_01091.1_g00010.1, Rsa1.0_01104.1_g00005.1, Rsa1.0_01104.1_g00015.1, Rsa1.0_01112.1_g00010.1, Rsa1.0_01113.1_g00003.1,
Rsa1.0_01129.1_g00005.1, Rsa1.0_01149.1_g00004.1, Rsa1.0_01157.1_g00009.1, Rsa1.0_01166.1_g00008.1, Rsa1.0_01170.1_g00015.1, Rsa1.0_01185.1_g00009.1, Rsa1.0_01186.1_g00003.1, Rsa1.0_01196.1_g00006.1, Rsa1.0_01196.1_g00007.1, Rsa1.0_01204.1_g00002.1, Rsa1.0_01206.1_g00003.1, Rsa1.0_01214.1_g00003.1, Rsa1.0_01217.1_g00004.1, Rsa1.0_01222.1_g00010.1, Rsa1.0_01241.1_g00003.1, Rsa1.0_01245.1_g00003.1, Rsa1.0_01247.1_g00007.1, Rsa1.0_01249.1_g00013.1, Rsa1.0_01251.1_g00009.1, Rsa1.0_01266.1_g00004.1, Rsa1.0_01288.1_g00006.1, Rsa1.0_01294.1_g00011.1, Rsa1.0_01300.1_g00010.1, Rsa1.0_01310.1_g00001.1, Rsa1.0_01322.1_g00003.1,
Rsa1.0_01326.1_g00010.1, Rsa1.0_01335.1_g00002.1, Rsa1.0_01348.1_g00002.1, Rsa1.0_01360.1_g00009.1, Rsa1.0_01369.1_g00002.1, Rsa1.0_01386.1_g00007.1, Rsa1.0_01388.1_g00004.1, Rsa1.0_01402.1_g00007.1, Rsa1.0_01412.1_g00005.1, Rsa1.0_01420.1_g00002.1, Rsa1.0_01435.1_g00002.1, Rsa1.0_01446.1_g00005.1, Rsa1.0_01457.1_g00003.1, Rsa1.0_01472.1_g00008.1, Rsa1.0_01476.1_g00011.1, Rsa1.0_01478.1_g00001.1, Rsa1.0_01478.1_g00002.1, Rsa1.0_01482.1_g00004.1, Rsa1.0_01489.1_g00003.1, Rsa1.0_01489.1_g00006.1, Rsa1.0_01491.1_g00006.1, Rsa1.0_01495.1_g00002.1, Rsa1.0_01500.1_g00002.1, Rsa1.0_01502.1_g00007.1, Rsa1.0_01504.1_g00013.1,
Rsa1.0_01507.1_g00005.1, Rsa1.0_01520.1_g00008.1, Rsa1.0_01540.1_g00012.1, Rsa1.0_01543.1_g00001.1, Rsa1.0_01545.1_g00008.1, Rsa1.0_01546.1_g00005.1, Rsa1.0_01553.1_g00012.1, Rsa1.0_01556.1_g00002.1, Rsa1.0_01569.1_g00006.1, Rsa1.0_01570.1_g00005.1, Rsa1.0_01571.1_g00002.1, Rsa1.0_01585.1_g00004.1, Rsa1.0_01585.1_g00005.1, Rsa1.0_01589.1_g00002.1, Rsa1.0_01610.1_g00002.1, Rsa1.0_01625.1_g00006.1, Rsa1.0_01628.1_g00009.1, Rsa1.0_01637.1_g00003.1, Rsa1.0_01639.1_g00004.1, Rsa1.0_01662.1_g00008.1, Rsa1.0_01668.1_g00008.1, Rsa1.0_01696.1_g00005.1, Rsa1.0_01712.1_g00006.1, Rsa1.0_01712.1_g00007.1, Rsa1.0_01717.1_g00007.1,
Rsa1.0_01722.1_g00005.1, Rsa1.0_01724.1_g00006.1, Rsa1.0_01735.1_g00007.1, Rsa1.0_01749.1_g00001.1, Rsa1.0_01761.1_g00002.1, Rsa1.0_01762.1_g00002.1, Rsa1.0_01766.1_g00003.1, Rsa1.0_01789.1_g00007.1, Rsa1.0_01789.1_g00010.1, Rsa1.0_01803.1_g00012.1, Rsa1.0_01803.1_g00014.1, Rsa1.0_01818.1_g00003.1, Rsa1.0_01865.1_g00004.1, Rsa1.0_01865.1_g00007.1, Rsa1.0_01866.1_g00006.1, Rsa1.0_01879.1_g00001.1, Rsa1.0_01881.1_g00005.1, Rsa1.0_01884.1_g00008.1, Rsa1.0_01899.1_g00006.1, Rsa1.0_01905.1_g00003.1, Rsa1.0_01905.1_g00005.1, Rsa1.0_01916.1_g00008.1, Rsa1.0_01921.1_g00004.1, Rsa1.0_01926.1_g00003.1, Rsa1.0_01926.1_g00004.1,
Rsa1.0_01930.1_g00002.1, Rsa1.0_01933.1_g00001.1, Rsa1.0_01936.1_g00007.1, Rsa1.0_01937.1_g00007.1, Rsa1.0_01941.1_g00003.1, Rsa1.0_01949.1_g00008.1, Rsa1.0_01954.1_g00005.1, Rsa1.0_01957.1_g00008.1, Rsa1.0_01958.1_g00019.1, Rsa1.0_01960.1_g00006.1, Rsa1.0_01960.1_g00007.1, Rsa1.0_01961.1_g00001.1, Rsa1.0_01964.1_g00006.1, Rsa1.0_01965.1_g00006.1, Rsa1.0_01975.1_g00011.1, Rsa1.0_01978.1_g00001.1, Rsa1.0_01978.1_g00010.1, Rsa1.0_01983.1_g00005.1, Rsa1.0_01983.1_g00007.1, Rsa1.0_01983.1_g00008.1, Rsa1.0_01984.1_g00006.1, Rsa1.0_02026.1_g00006.1, Rsa1.0_02030.1_g00004.1, Rsa1.0_02030.1_g00008.1, Rsa1.0_02041.1_g00010.1,
Rsa1.0_02043.1_g00010.1, Rsa1.0_02043.1_g00011.1, Rsa1.0_02046.1_g00009.1, Rsa1.0_02064.1_g00013.1, Rsa1.0_02079.1_g00009.1, Rsa1.0_02079.1_g00010.1, Rsa1.0_02083.1_g00005.1, Rsa1.0_02085.1_g00002.1, Rsa1.0_02089.1_g00009.1, Rsa1.0_02116.1_g00004.1, Rsa1.0_02116.1_g00005.1, Rsa1.0_02124.1_g00002.1, Rsa1.0_02130.1_g00008.1, Rsa1.0_02155.1_g00007.1, Rsa1.0_02165.1_g00002.1, Rsa1.0_02168.1_g00003.1, Rsa1.0_02173.1_g00002.1, Rsa1.0_02178.1_g00009.1, Rsa1.0_02180.1_g00004.1, Rsa1.0_02184.1_g00002.1, Rsa1.0_02184.1_g00003.1, Rsa1.0_02192.1_g00003.1, Rsa1.0_02195.1_g00004.1, Rsa1.0_02197.1_g00002.1, Rsa1.0_02201.1_g00006.1,
Rsa1.0_02201.1_g00007.1, Rsa1.0_02204.1_g00005.1, Rsa1.0_02224.1_g00001.1, Rsa1.0_02225.1_g00004.1, Rsa1.0_02226.1_g00005.1, Rsa1.0_02228.1_g00010.1, Rsa1.0_02235.1_g00007.1, Rsa1.0_02236.1_g00004.1, Rsa1.0_02236.1_g00005.1, Rsa1.0_02246.1_g00005.1, Rsa1.0_02248.1_g00002.1, Rsa1.0_02255.1_g00004.1, Rsa1.0_02264.1_g00002.1, Rsa1.0_02269.1_g00008.1, Rsa1.0_02275.1_g00001.1, Rsa1.0_02304.1_g00005.1, Rsa1.0_02322.1_g00003.1, Rsa1.0_02329.1_g00003.1, Rsa1.0_02347.1_g00003.1, Rsa1.0_02350.1_g00002.1, Rsa1.0_02373.1_g00005.1, Rsa1.0_02375.1_g00005.1, Rsa1.0_02395.1_g00002.1, Rsa1.0_02400.1_g00008.1, Rsa1.0_02421.1_g00003.1,
Rsa1.0_02429.1_g00005.1, Rsa1.0_02431.1_g00001.1, Rsa1.0_02433.1_g00015.1, Rsa1.0_02456.1_g00006.1, Rsa1.0_02470.1_g00005.1, Rsa1.0_02493.1_g00005.1, Rsa1.0_02506.1_g00002.1, Rsa1.0_02506.1_g00006.1, Rsa1.0_02508.1_g00001.1, Rsa1.0_02529.1_g00006.1, Rsa1.0_02538.1_g00001.1, Rsa1.0_02541.1_g00002.1, Rsa1.0_02580.1_g00005.1, Rsa1.0_02586.1_g00004.1, Rsa1.0_02589.1_g00002.1, Rsa1.0_02606.1_g00002.1, Rsa1.0_02623.1_g00004.1, Rsa1.0_02628.1_g00004.1, Rsa1.0_02633.1_g00001.1, Rsa1.0_02642.1_g00004.1, Rsa1.0_02648.1_g00009.1, Rsa1.0_02649.1_g00003.1, Rsa1.0_02658.1_g00001.1, Rsa1.0_02668.1_g00003.1, Rsa1.0_02680.1_g00002.1,
Rsa1.0_02707.1_g00003.1, Rsa1.0_02707.1_g00007.1, Rsa1.0_02719.1_g00003.1, Rsa1.0_02721.1_g00001.1, Rsa1.0_02735.1_g00002.1, Rsa1.0_02744.1_g00004.1, Rsa1.0_02750.1_g00004.1, Rsa1.0_02792.1_g00002.1, Rsa1.0_02797.1_g00002.1, Rsa1.0_02798.1_g00003.1, Rsa1.0_02807.1_g00006.1, Rsa1.0_02811.1_g00006.1, Rsa1.0_02813.1_g00004.1, Rsa1.0_02848.1_g00003.1, Rsa1.0_02852.1_g00002.1, Rsa1.0_02867.1_g00005.1, Rsa1.0_02873.1_g00002.1, Rsa1.0_02884.1_g00006.1, Rsa1.0_02888.1_g00001.1, Rsa1.0_02888.1_g00002.1, Rsa1.0_02888.1_g00006.1, Rsa1.0_02901.1_g00006.1, Rsa1.0_02903.1_g00001.1, Rsa1.0_02905.1_g00001.1, Rsa1.0_02928.1_g00002.1,
Rsa1.0_02928.1_g00003.1, Rsa1.0_02929.1_g00007.1, Rsa1.0_02929.1_g00008.1, Rsa1.0_02931.1_g00001.1, Rsa1.0_02931.1_g00002.1, Rsa1.0_02931.1_g00008.1, Rsa1.0_02937.1_g00003.1, Rsa1.0_02943.1_g00003.1, Rsa1.0_02969.1_g00005.1, Rsa1.0_02991.1_g00008.1, Rsa1.0_02991.1_g00009.1, Rsa1.0_02996.1_g00004.1, Rsa1.0_03019.1_g00002.1, Rsa1.0_03028.1_g00004.1, Rsa1.0_03050.1_g00003.1, Rsa1.0_03055.1_g00002.1, Rsa1.0_03093.1_g00004.1, Rsa1.0_03100.1_g00001.1, Rsa1.0_03105.1_g00002.1, Rsa1.0_03113.1_g00003.1, Rsa1.0_03114.1_g00001.1, Rsa1.0_03125.1_g00009.1, Rsa1.0_03141.1_g00004.1, Rsa1.0_03149.1_g00002.1, Rsa1.0_03161.1_g00005.1,
Rsa1.0_03168.1_g00005.1, Rsa1.0_03169.1_g00006.1, Rsa1.0_03177.1_g00005.1, Rsa1.0_03184.1_g00004.1, Rsa1.0_03188.1_g00002.1, Rsa1.0_03191.1_g00006.1, Rsa1.0_03249.1_g00008.1, Rsa1.0_03264.1_g00008.1, Rsa1.0_03288.1_g00003.1, Rsa1.0_03325.1_g00002.1, Rsa1.0_03344.1_g00001.1, Rsa1.0_03348.1_g00003.1, Rsa1.0_03352.1_g00006.1, Rsa1.0_03356.1_g00002.1, Rsa1.0_03368.1_g00004.1, Rsa1.0_03382.1_g00004.1, Rsa1.0_03396.1_g00001.1, Rsa1.0_03409.1_g00001.1, Rsa1.0_03424.1_g00001.1, Rsa1.0_03424.1_g00002.1, Rsa1.0_03433.1_g00004.1, Rsa1.0_03448.1_g00004.1, Rsa1.0_03448.1_g00005.1, Rsa1.0_03448.1_g00006.1, Rsa1.0_03463.1_g00004.1,
Rsa1.0_03463.1_g00005.1, Rsa1.0_03474.1_g00001.1, Rsa1.0_03490.1_g00003.1, Rsa1.0_03540.1_g00001.1, Rsa1.0_03541.1_g00004.1, Rsa1.0_03541.1_g00005.1, Rsa1.0_03545.1_g00003.1, Rsa1.0_03546.1_g00001.1, Rsa1.0_03567.1_g00005.1, Rsa1.0_03576.1_g00004.1, Rsa1.0_03590.1_g00001.1, Rsa1.0_03601.1_g00003.1, Rsa1.0_03631.1_g00006.1, Rsa1.0_03655.1_g00002.1, Rsa1.0_03673.1_g00005.1, Rsa1.0_03692.1_g00001.1, Rsa1.0_03713.1_g00003.1, Rsa1.0_03746.1_g00002.1, Rsa1.0_03750.1_g00002.1, Rsa1.0_03798.1_g00002.1, Rsa1.0_03820.1_g00002.1, Rsa1.0_03820.1_g00003.1, Rsa1.0_03852.1_g00003.1, Rsa1.0_03863.1_g00003.1, Rsa1.0_03885.1_g00003.1,
Rsa1.0_03890.1_g00002.1, Rsa1.0_03925.1_g00003.1, Rsa1.0_03940.1_g00003.1, Rsa1.0_03955.1_g00003.1, Rsa1.0_03955.1_g00004.1, Rsa1.0_03997.1_g00002.1, Rsa1.0_04010.1_g00001.1, Rsa1.0_04022.1_g00001.1, Rsa1.0_04051.1_g00003.1, Rsa1.0_04055.1_g00002.1, Rsa1.0_04063.1_g00002.1, Rsa1.0_04073.1_g00003.1, Rsa1.0_04080.1_g00002.1, Rsa1.0_04098.1_g00002.1, Rsa1.0_04116.1_g00001.1, Rsa1.0_04123.1_g00004.1, Rsa1.0_04126.1_g00003.1, Rsa1.0_04138.1_g00003.1, Rsa1.0_04142.1_g00001.1, Rsa1.0_04159.1_g00003.1, Rsa1.0_04201.1_g00001.1, Rsa1.0_04201.1_g00002.1, Rsa1.0_04207.1_g00002.1, Rsa1.0_04223.1_g00003.1, Rsa1.0_04223.1_g00004.1,
Rsa1.0_04282.1_g00003.1, Rsa1.0_04288.1_g00003.1, Rsa1.0_04318.1_g00002.1, Rsa1.0_04371.1_g00001.1, Rsa1.0_04380.1_g00002.1, Rsa1.0_04393.1_g00002.1, Rsa1.0_04396.1_g00002.1, Rsa1.0_04396.1_g00003.1, Rsa1.0_04400.1_g00002.1, Rsa1.0_04449.1_g00001.1, Rsa1.0_04482.1_g00003.1, Rsa1.0_04533.1_g00001.1, Rsa1.0_04576.1_g00001.1, Rsa1.0_04576.1_g00002.1, Rsa1.0_04577.1_g00001.1, Rsa1.0_04626.1_g00003.1, Rsa1.0_04640.1_g00001.1, Rsa1.0_04741.1_g00001.1, Rsa1.0_04756.1_g00002.1, Rsa1.0_04789.1_g00004.1, Rsa1.0_04817.1_g00003.1, Rsa1.0_04835.1_g00003.1, Rsa1.0_04855.1_g00001.1, Rsa1.0_04857.1_g00002.1, Rsa1.0_04863.1_g00003.1,
Rsa1.0_04954.1_g00001.1, Rsa1.0_04955.1_g00002.1, Rsa1.0_04956.1_g00001.1, Rsa1.0_04975.1_g00001.1, Rsa1.0_04986.1_g00002.1, Rsa1.0_05027.1_g00001.1, Rsa1.0_05076.1_g00005.1, Rsa1.0_05092.1_g00001.1, Rsa1.0_05109.1_g00001.1, Rsa1.0_05127.1_g00004.1, Rsa1.0_05217.1_g00002.1, Rsa1.0_05217.1_g00003.1, Rsa1.0_05267.1_g00003.1, Rsa1.0_05312.1_g00002.1, Rsa1.0_05383.1_g00003.1, Rsa1.0_05503.1_g00002.1, Rsa1.0_05506.1_g00002.1, Rsa1.0_05586.1_g00001.1, Rsa1.0_05594.1_g00002.1, Rsa1.0_05603.1_g00002.1, Rsa1.0_05603.1_g00003.1, Rsa1.0_05623.1_g00002.1, Rsa1.0_05699.1_g00001.1, Rsa1.0_05754.1_g00003.1, Rsa1.0_05779.1_g00003.1,
Rsa1.0_05865.1_g00002.1, Rsa1.0_05867.1_g00003.1, Rsa1.0_05925.1_g00002.1, Rsa1.0_05943.1_g00002.1, Rsa1.0_05995.1_g00002.1, Rsa1.0_05999.1_g00001.1, Rsa1.0_06062.1_g00001.1, Rsa1.0_06242.1_g00002.1, Rsa1.0_06262.1_g00001.1, Rsa1.0_06306.1_g00001.1, Rsa1.0_06333.1_g00001.1, Rsa1.0_06516.1_g00001.1, Rsa1.0_06549.1_g00001.1, Rsa1.0_06637.1_g00001.1, Rsa1.0_06651.1_g00001.1, Rsa1.0_06793.1_g00003.1, Rsa1.0_06803.1_g00004.1, Rsa1.0_06900.1_g00005.1, Rsa1.0_06978.1_g00001.1, Rsa1.0_07021.1_g00003.1, Rsa1.0_07996.1_g00003.1, Rsa1.0_07996.1_g00004.1

Regulon: Rsa1.0_00037.1_g00021.1 targets
